Araip.XHJ6W targets
Arachis ipaensis, PlantRegMap

Method: promoter scan with the factor's binding motif, no further support

Genes with the motif in their promoter (624):
Araip.007DK, Araip.02P7E, Araip.02RGA, Araip.0311L, Araip.04NU0, Araip.04SWW, Araip.04UK1, Araip.054C3, Araip.05IYL, Araip.07C4G, Araip.07W64, Araip.08M0G, Araip.0B1IX, Araip.0C096, Araip.0F320, Araip.0F9F7, Araip.0G5IG, Araip.0G5JH, Araip.0GM4I, Araip.0I9CD, Araip.0IS4B, Araip.0MF68, Araip.0U7T7, Araip.0VK1P, Araip.0W8SE,
Araip.0YS9D, Araip.107NX, Araip.10ZIY, Araip.1117E, Araip.12658, Araip.12PBZ, Araip.13N2J, Araip.14LAB, Araip.14VDU, Araip.15H7F, Araip.167J0, Araip.16BK7, Araip.16SEP, Araip.18NRB, Araip.18VQM, Araip.1BN37, Araip.1C4CW, Araip.1FK63, Araip.1H3PC, Araip.1L67X, Araip.1S8NM, Araip.1U8MS, Araip.1VV5Y, Araip.1XP0B, Araip.216IR,
Araip.24VS3, Araip.25FAI, Araip.26AMY, Araip.274S3, Araip.27KLF, Araip.27LUR, Araip.2955M, Araip.2AZ3I, Araip.2D8U0, Araip.2DU1T, Araip.2FA6F, Araip.2I2RV, Araip.2L6E3, Araip.2LP4Y, Araip.2UA97, Araip.30QVU, Araip.30ZUG, Araip.32TI1, Araip.341ZN, Araip.36036, Araip.36XSB, Araip.3F17M, Araip.3H7G0, Araip.3VQ3K, Araip.3Z0Q8,
Araip.43A8H, Araip.43QBP, Araip.44D6F, Araip.46604, Araip.47NV6, Araip.489JW, Araip.49Q31, Araip.4C0FP, Araip.4DS9Y, Araip.4FT57, Araip.4H1ZU, Araip.4I6CL, Araip.4K5WD, Araip.4KG33, Araip.4R5K7, Araip.4S4HU, Araip.4XC4P, Araip.4Y4TF, Araip.50XHI, Araip.5136X, Araip.51LK9, Araip.53IEU, Araip.56FLV, Araip.56FR7, Araip.56PXP,
Araip.56TAV, Araip.56WT8, Araip.581AC, Araip.58VBP, Araip.58W13, Araip.58Y3G, Araip.591ZY, Araip.599D4, Araip.5B62N, Araip.5BH3G, Araip.5EE81, Araip.5I8R3, Araip.5L3CH, Araip.5L7YD, Araip.5Q8RW, Araip.5T05W, Araip.5TH2W, Araip.5XR69, Araip.608WW, Araip.60BTA, Araip.60P30, Araip.6218T, Araip.63HRP, Araip.64GL6, Araip.65HLZ,
Araip.66KWT, Araip.680GY, Araip.68GX8, Araip.6999N, Araip.6E8KI, Araip.6G6LV, Araip.6GA5Z, Araip.6GH05, Araip.6J28H, Araip.6T0FQ, Araip.6T797, Araip.6TY8W, Araip.6V0DN, Araip.6V76R, Araip.6XR9F, Araip.6YN2V, Araip.6YP5U, Araip.6ZC3V, Araip.71ZKZ, Araip.73U55, Araip.74WYM, Araip.750HF, Araip.78HJ7, Araip.7F9AX, Araip.7FS6W,
Araip.7IH4Y, Araip.7L3C8, Araip.7P7SY, Araip.7Q1HT, Araip.7QC0C, Araip.7R33Q, Araip.7V5RW, Araip.7WS9N, Araip.7Z65E, Araip.81KCP, Araip.81QNS, Araip.82TVS, Araip.839KU, Araip.83D7A, Araip.844UX, Araip.86UQH, Araip.87NLG, Araip.88MBL, Araip.8AK6Y, Araip.8B4GJ, Araip.8C5AK, Araip.8D54K, Araip.8D6PS, Araip.8D8E0, Araip.8H7R5,
Araip.8L6GV, Araip.8P4ZD, Araip.8P65C, Araip.8UK7E, Araip.8V620, Araip.8W2ST, Araip.8W8RT, Araip.8WT36, Araip.8XJ4S, Araip.8Z1Y7, Araip.90Z39, Araip.91PA5, Araip.920LX, Araip.92JG3, Araip.94SGJ, Araip.94WV7, Araip.95TK4, Araip.967BH, Araip.99AN8, Araip.9AU69, Araip.9B0RG, Araip.9D9GU, Araip.9ED7C, Araip.9ET6N, Araip.9H1PM,
Araip.9H56X, Araip.9I4YI, Araip.9LB1T, Araip.9Q5US, Araip.9R7P2, Araip.9T2TT, Araip.A1E81, Araip.A35QH, Araip.A3RD6, Araip.A4F7W, Araip.A4TEB, Araip.A89BM, Araip.AA36G, Araip.AB0RD, Araip.AB1C2, Araip.AG54P, Araip.AI7N6, Araip.AT3CE, Araip.AU2SU, Araip.AV5UM, Araip.AW4VT, Araip.B0EXC, Araip.B361Q, Araip.B5JDQ, Araip.B5LY4,
Araip.B5XDV, Araip.B6XX6, Araip.B8ZRE, Araip.BCA1E, Araip.BD2YX, Araip.BIA41, Araip.BK3Q9, Araip.BN4Y0, Araip.BNH2T, Araip.BS49R, Araip.BT1DS, Araip.BT7EK, Araip.BVW1D, Araip.C2Z2B, Araip.C351P, Araip.C4BAX, Araip.C4XN0, Araip.C7G4E, Araip.C9J41, Araip.CDG6E, Araip.CG25P, Araip.CSK91, Araip.CU03Q, Araip.CYW8T, Araip.D2406,
Araip.D3NXV, Araip.D4H7P, Araip.D4VGV, Araip.D5B3H, Araip.D6XRS, Araip.D9LDJ, Araip.DE3GS, Araip.DFS0G, Araip.DI13Q, Araip.DIQ3Q, Araip.DL3JN, Araip.DNP2Q, Araip.DNQ5K, Araip.DW1WN, Araip.E00UL, Araip.E5HIA, Araip.E6VVJ, Araip.E89UH, Araip.E8MV3, Araip.EBV68, Araip.EGQ9J, Araip.EM8BV, Araip.ENC79, Araip.EPG4S, Araip.EQI42,
Araip.ERT09, Araip.EX7BP, Araip.EXU6F, Araip.F2F62, Araip.F3SVI, Araip.F5S6M, Araip.F6WWY, Araip.F73Y8, Araip.F7B6F, Araip.F9D3A, Araip.FB4F0, Araip.FBK18, Araip.FD24R, Araip.FDL59, Araip.FG6VG, Araip.FN9H2, Araip.FQV1P, Araip.FV265, Araip.FY80H, Araip.G1HKM, Araip.G1WPG, Araip.G4544, Araip.G4L63, Araip.G5Y7X, Araip.G6RF9,
Araip.G7SZ3, Araip.G801U, Araip.GF5TA, Araip.GG6SL, Araip.GL0PH, Araip.GP1XI, Araip.GV0WJ, Araip.GV51N, Araip.GX9NA, Araip.GZV7Q, Araip.H07NM, Araip.H1RCH, Araip.H2K5V, Araip.H2KJU, Araip.H3FLV, Araip.H663M, Araip.H6F7C, Araip.H9KMC, Araip.HAM0F, Araip.HBJ8U, Araip.HC0RX, Araip.HCG04, Araip.HF1KP, Araip.HF3MP, Araip.HF4JQ,
Araip.HF59E, Araip.HM8KV, Araip.HU9DW, Araip.HV00F, Araip.HWV62, Araip.HXP6T, Araip.HY2YI, Araip.HYD0N, Araip.HZ5VN, Araip.HZ6DC, Araip.I07ZK, Araip.I2F3A, Araip.I4Y3K, Araip.I5VBC, Araip.I6BI3, Araip.I7YET, Araip.I83WR, Araip.I8EKT, Araip.I8TME, Araip.I9PKS, Araip.IA0U9, Araip.IAV45, Araip.IFT32, Araip.IM1XC, Araip.IMD5Y,
Araip.IPD6U, Araip.IU7IE, Araip.IZH0X, Araip.J0AHE, Araip.J0GUS, Araip.J3LMW, Araip.J7ALH, Araip.J9TB4, Araip.JB1J0, Araip.JB3H0, Araip.JBS8Y, Araip.JFP0K, Araip.JIL9K, Araip.JQ4T7, Araip.JQ8I4, Araip.JR6RT, Araip.JR7JD, Araip.K00NE, Araip.K0DAI, Araip.K1JTN, Araip.K24QE, Araip.K29SD, Araip.K5V4G, Araip.K6C7R, Araip.K6NKT,
Araip.K9IZP, Araip.KCT42, Araip.KET11, Araip.KEZ9T, Araip.KI7QB, Araip.KJ2PU, Araip.KKF5B, Araip.KM3IC, Araip.KNL8J, Araip.KQ8YF, Araip.KQF28, Araip.KYE7I, Araip.KYJ1N, Araip.L00JC, Araip.L4CBU, Araip.L5ERK, Araip.L6KBP, Araip.L7HKB, Araip.L9106, Araip.L9C7G, Araip.LBW0X, Araip.LD00S, Araip.LGF04, Araip.LH96N, Araip.LI4LD,
Araip.LJC21, Araip.LLX85, Araip.LM2NC, Araip.LN9X0, Araip.LP5BY, Araip.LS077, Araip.LYY2P, Araip.M0R6W, Araip.M33WM, Araip.M3JCQ, Araip.M44G4, Araip.M5UI9, Araip.M9IXZ, Araip.M9ZRH, Araip.MB8CP, Araip.MD5H6, Araip.ME62Q, Araip.MEG0S, Araip.MF2TI, Araip.MGX9U, Araip.MKZ5P, Araip.MLW7G, Araip.MR79R, Araip.MU07R, Araip.MZ98V,
Araip.N0680, Araip.N172F, Araip.N1KVL, Araip.N3XRJ, Araip.N5A2T, Araip.N5E8F, Araip.N8J8H, Araip.N8UUW, Araip.NA3IN, Araip.ND1CY, Araip.ND9DT, Araip.NF8W0, Araip.NMR3R, Araip.NQ5HH, Araip.NQ6IF, Araip.NTN2F, Araip.NYY6P, Araip.NZ8KT, Araip.P0GF3, Araip.P1310, Araip.P1K8Q, Araip.P3N0L, Araip.P5VIS, Araip.P6FJT, Araip.P6G60,
Araip.P8M4I, Araip.P8NLK, Araip.P9B1A, Araip.PA4LD, Araip.PCV2Z, Araip.PF232, Araip.PGX8V, Araip.PHT1P, Araip.PL9U4, Araip.PS0KV, Araip.PS43L, Araip.PT3SX, Araip.PV5EP, Araip.Q204D, Araip.Q4NCY, Araip.Q5LTK, Araip.Q7M7G, Araip.Q9BA1, Araip.QAX7R, Araip.QD7IJ, Araip.QIX9L, Araip.QQ1MJ, Araip.QSW6Y, Araip.QV6XS, Araip.QVW26,
Araip.QWX6D, Araip.QZL83, Araip.R01MV, Araip.R3SMC, Araip.R3WQC, Araip.R90FW, Araip.RAG9J, Araip.REE5X, Araip.RG2CK, Araip.RLS3A, Araip.RNU9Y, Araip.RNY2C, Araip.RP1HV, Araip.RUZ03, Araip.RXZ9L, Araip.S2MVY, Araip.S35CQ, Araip.S3MIZ, Araip.S3QVN, Araip.S5MTR, Araip.S5WAI, Araip.S9JRR, Araip.SBZ2Q, Araip.SCL18, Araip.SD75X,
Araip.SHS5B, Araip.SLZ2J, Araip.SQ8BM, Araip.SU2Z0, Araip.T29CT, Araip.T31TP, Araip.T3BLB, Araip.T3E7Q, Araip.T5QPY, Araip.T5XTF, Araip.T62FZ, Araip.TA96T, Araip.TC7YX, Araip.TIN74, Araip.TJ4MC, Araip.TK87N, Araip.TL6J2, Araip.TLQ46, Araip.TN8R0, Araip.TUG8F, Araip.TUQ7N, Araip.TW2ID, Araip.U14XR, Araip.U4091, Araip.U49S5,
Araip.U4E9N, Araip.U5DC6, Araip.U6PF9, Araip.U9LFD, Araip.U9R7I, Araip.UH1HL, Araip.UJ1YW, Araip.UQ9ZN, Araip.UR767, Araip.US6ZQ, Araip.USK4J, Araip.UX07I, Araip.UZ0KD, Araip.V11QN, Araip.V1BKK, Araip.V4UV1, Araip.V553Z, Araip.V6TUN, Araip.V7ZLK, Araip.V85MR, Araip.V8S0S, Araip.VAG6I, Araip.VC101, Araip.VE119, Araip.VJ265,
Araip.VK8Q1, Araip.VK95C, Araip.VS416, Araip.VSW8B, Araip.VY410, Araip.VZ4BS, Araip.VZM49, Araip.W11BN, Araip.W19YU, Araip.W3KQY, Araip.W4NHQ, Araip.W7PF8, Araip.W8E6Z, Araip.W8NIY, Araip.WBD7K, Araip.WG3RP, Araip.WI1Q6, Araip.WS2K0, Araip.WT0DP, Araip.WUR16, Araip.WVQ3P, Araip.WW5CC, Araip.WW6SS, Araip.X03UX, Araip.X06MA,
Araip.X1DK4, Araip.X1FHE, Araip.X39YD, Araip.X3I39, Araip.X4771, Araip.X496W, Araip.X4QTV, Araip.X6ZXZ, Araip.X7ZNJ, Araip.X8LEZ, Araip.X9K7Q, Araip.XI6R7, Araip.XK459, Araip.XKA67, Araip.XN9LA, Araip.XP5YM, Araip.XQ9FT, Araip.XR4VD, Araip.XSU9J, Araip.XY5S3, Araip.Y1GBS, Araip.Y4Z3J, Araip.Y7XSD, Araip.Y89NJ, Araip.Y8XCD,
Araip.Y946Z, Araip.YF2QF, Araip.YF6YY, Araip.YH3SA, Araip.YJ9B9, Araip.YN0DS, Araip.YQ99X, Araip.YR17W, Araip.YR3F0, Araip.YV0SZ, Araip.YX1DI, Araip.YYN82, Araip.Z0HFB, Araip.Z0IM2, Araip.Z28W1, Araip.Z6HK0, Araip.Z762D, Araip.ZFL4L, Araip.ZI822, Araip.ZJJ3R, Araip.ZN2A5, Araip.ZQ1CK, Araip.ZTF4L, Araip.ZY86Z
